# RNA biosynthesis > organelle machinery > RNA polymerase activities > plastid-encoded RNA polymerase (PEP) complex > essential co-factor components > component FLN2

Organism: Brassica napus
Source: MapMan bin assignment (PLAZA 5.0)

Genes assigned to this bin (2):
- A07p35540
- C06p40710

Identifier: 15.6.1.2.2.12
Parent bin: RNA biosynthesis > organelle machinery > RNA polymerase activities > plastid-encoded RNA polymerase (PEP) complex > essential co-factor components
